FMN biosynthesis in Aspergillus awamori

Class: Cofactor biosynthesis. Proteins placed by automatic annotation (unreviewed entries).

Sub-pathway: FMN from riboflavin (ATP route)
Step 1 of 1: riboflavin kinase (EC 2.7.1.26). Genes: AAWM_00787 (A0A401KFB3)
  riboflavin + ATP = FMN + ADP + H(+) [RHEA:14357]

Not placed at a step:
Other members. Genes: AAWM_00786 (A0A401KF72)
